Organism: Aegilops tauschii
Source: MapMan bin assignment (PLAZA 5.0)

Genes assigned to this bin (1):
- AET2Gv20500200

MapMan bin: Photosynthesis > photophosphorylation > photosystem II > assembly > protein-folding catalyst (FKBP20-2)
Identifier: 1.1.1.3.26
Parent bin: Photosynthesis > photophosphorylation > photosystem II > assembly
